Protein biosynthesis > ribosome biogenesis > large ribosomal subunit (LSU) > LSU proteome > component RPL37
Salvia bowleyana, MapMan bin assignment (PLAZA 5.0)

Identifier: 17.1.2.1.39
Parent bin: Protein biosynthesis > ribosome biogenesis > large ribosomal subunit (LSU) > LSU proteome

Genes assigned to this bin (2):
- SalBow2G1804
- SalBow2G3487
